A KEGG organism pathway
Organism: Parvimonas parva (Prokaryotes > Bacteria > other Bacillota > Parvimonas)
Projected from a reference pathway through KEGG orthologs, so not all of it need apply to this organism.
Only part of this genome's gene assignments is listed here.

## Reactions
- 6-(Hydroxymethyl)-7,8-dihydropterin => 6-Hydroxymethyl-7,8-dihydropterin diphosphate. ATP + 6-(Hydroxymethyl)-7,8-dihydropterin <=> AMP + 6-Hydroxymethyl-7,8-dihydropterin diphosphate (R03503, EC 2.7.6.3). Catalysed by 2-amino-4-hydroxy-6-hydroxymethyldihydropteridine diphosphokinase: folK (GAI15033_02760).
- 6-(Hydroxymethyl)-7,8-dihydropterin => Dihydropteroate. 6-(Hydroxymethyl)-7,8-dihydropterin + 4-Aminobenzoate <=> Dihydropteroate + H2O (R03066, EC 2.5.1.15). Catalysed by dihydropteroate synthase: folP (GAI15033_02750).
- 6-Hydroxymethyl-7,8-dihydropterin diphosphate => Dihydropteroate. 6-Hydroxymethyl-7,8-dihydropterin diphosphate + 4-Aminobenzoate <=> Diphosphate + Dihydropteroate (R03067, EC 2.5.1.15). Catalysed by dihydropteroate synthase: folP.
- Dihydropteroate => Dihydrofolate. ATP + Dihydropteroate + L-Glutamate <=> ADP + Orthophosphate + Dihydrofolate (R02237, EC 6.3.2.12, 6.3.2.17). Catalysed by dihydrofolate synthase / folylpolyglutamate synthase: GAI15033_09000.
- GTP => (8S)-3',8-Cyclo-7,8-dihydroguanosine 5'-triphosphate. GTP + S-Adenosyl-L-methionine + Reduced acceptor <=> (8S)-3',8-Cyclo-7,8-dihydroguanosine 5'-triphosphate + 5'-Deoxyadenosine + L-Methionine + Acceptor (R09394, EC 4.1.99.22). Catalysed by GTP 3',8-cyclase: moaA (GAI15033_00210).
- (8S)-3',8-Cyclo-7,8-dihydroguanosine 5'-triphosphate => Precursor Z. (8S)-3',8-Cyclo-7,8-dihydroguanosine 5'-triphosphate + H2O <=> Precursor Z + Diphosphate (R11372, EC 4.6.1.17). Catalysed by cyclic pyranopterin monophosphate synthase: moaC (GAI15033_00220).
- Molybdopterin => Adenylated molybdopterin. ATP + Molybdopterin <=> Diphosphate + Adenylated molybdopterin (R09726, EC 2.7.7.75). Catalysed by molybdopterin adenylyltransferase: mog (GAI15033_03270).
- Tetrahydrofolate <=> THF-L-glutamate. ATP + Tetrahydrofolate + L-Glutamate <=> ADP + Orthophosphate + THF-L-glutamate (R00942, EC 6.3.2.17). Catalysed by dihydrofolate synthase / folylpolyglutamate synthase: GAI15033_09000.
- THF-polyglutamate <=> THF-polyglutamate. ATP + THF-polyglutamate(n) + L-Glutamate <=> ADP + Orthophosphate + THF-polyglutamate(n+1) (R04241, EC 6.3.2.17). Catalysed by dihydrofolate synthase / folylpolyglutamate synthase: GAI15033_09000.

Name of this pathway: Folate biosynthesis - Parvimonas parva
KEGG pathway ppag00790
Class: Metabolism > Metabolism of cofactors and vitamins
